Regulon: evm_27.TU.AmTr_v1.0_scaffold00140.26 targets
Species: Amborella trichopoda
Database: PlantRegMap
Method: promoter scan with the factor's binding motif, no further support

Genes with the motif in their promoter (225):
evm_27.TU.AmTr_v1.0_scaffold00058.207, evm_27.TU.AmTr_v1.0_scaffold00109.40, evm_27.TU.AmTr_v1.0_scaffold00007.362, evm_27.TU.AmTr_v1.0_scaffold00002.497, evm_27.TU.AmTr_v1.0_scaffold00092.70, evm_27.TU.AmTr_v1.0_scaffold00170.19, evm_27.TU.AmTr_v1.0_scaffold00038.47, evm_27.TU.AmTr_v1.0_scaffold00070.23, evm_27.TU.AmTr_v1.0_scaffold00029.108, evm_27.TU.AmTr_v1.0_scaffold00044.136, evm_27.TU.AmTr_v1.0_scaffold00029.403, evm_27.TU.AmTr_v1.0_scaffold00264.2, evm_27.TU.AmTr_v1.0_scaffold00003.276, evm_27.TU.AmTr_v1.0_scaffold00039.99, evm_27.TU.AmTr_v1.0_scaffold00041.2, evm_27.TU.AmTr_v1.0_scaffold00017.32, evm_27.TU.AmTr_v1.0_scaffold00061.83, evm_27.TU.AmTr_v1.0_scaffold00179.8, evm_27.TU.AmTr_v1.0_scaffold00138.12, evm_27.TU.AmTr_v1.0_scaffold00001.218, evm_27.TU.AmTr_v1.0_scaffold00041.160, evm_27.TU.AmTr_v1.0_scaffold00138.2, evm_27.TU.AmTr_v1.0_scaffold00062.21, evm_27.TU.AmTr_v1.0_scaffold00053.133, evm_27.TU.AmTr_v1.0_scaffold00002.32,
evm_27.TU.AmTr_v1.0_scaffold00105.67, evm_27.TU.AmTr_v1.0_scaffold00086.93, evm_27.TU.AmTr_v1.0_scaffold01623.1, evm_27.TU.AmTr_v1.0_scaffold00174.15, evm_27.TU.AmTr_v1.0_scaffold00060.5, evm_27.TU.AmTr_v1.0_scaffold00041.275, evm_27.TU.AmTr_v1.0_scaffold00159.14, evm_27.TU.AmTr_v1.0_scaffold00030.2, evm_27.TU.AmTr_v1.0_scaffold00026.21, evm_27.TU.AmTr_v1.0_scaffold00061.153, evm_27.TU.AmTr_v1.0_scaffold00065.53, evm_27.TU.AmTr_v1.0_scaffold00119.82, evm_27.TU.AmTr_v1.0_scaffold00049.131, evm_27.TU.AmTr_v1.0_scaffold00108.35, evm_27.TU.AmTr_v1.0_scaffold00066.245, evm_27.TU.AmTr_v1.0_scaffold00019.414, evm_27.TU.AmTr_v1.0_scaffold04164.1, evm_27.TU.AmTr_v1.0_scaffold00077.119, evm_27.TU.AmTr_v1.0_scaffold00059.134, evm_27.TU.AmTr_v1.0_scaffold00009.136, evm_27.TU.AmTr_v1.0_scaffold00099.75, evm_27.TU.AmTr_v1.0_scaffold00049.94, evm_27.TU.AmTr_v1.0_scaffold00070.101, evm_27.TU.AmTr_v1.0_scaffold00218.1, evm_27.TU.AmTr_v1.0_scaffold00100.27,
evm_27.TU.AmTr_v1.0_scaffold00034.27, evm_27.TU.AmTr_v1.0_scaffold00129.17, evm_27.TU.AmTr_v1.0_scaffold00101.76, evm_27.TU.AmTr_v1.0_scaffold00068.124, evm_27.TU.AmTr_v1.0_scaffold00138.11, evm_27.TU.AmTr_v1.0_scaffold00039.70, evm_27.TU.AmTr_v1.0_scaffold00007.228, evm_27.TU.AmTr_v1.0_scaffold00029.139, evm_27.TU.AmTr_v1.0_scaffold00101.35, evm_27.TU.AmTr_v1.0_scaffold00339.2, evm_27.TU.AmTr_v1.0_scaffold00029.261, evm_27.TU.AmTr_v1.0_scaffold00033.221, evm_27.TU.AmTr_v1.0_scaffold00061.183, evm_27.TU.AmTr_v1.0_scaffold00099.147, evm_27.TU.AmTr_v1.0_scaffold00100.36, evm_27.TU.AmTr_v1.0_scaffold00024.124, evm_27.TU.AmTr_v1.0_scaffold00041.180, evm_27.TU.AmTr_v1.0_scaffold04264.1, evm_27.TU.AmTr_v1.0_scaffold00167.13, evm_27.TU.AmTr_v1.0_scaffold00012.223, evm_27.TU.AmTr_v1.0_scaffold00024.264, evm_27.TU.AmTr_v1.0_scaffold00004.250, evm_27.TU.AmTr_v1.0_scaffold00036.180, evm_27.TU.AmTr_v1.0_scaffold00013.83, evm_27.TU.AmTr_v1.0_scaffold00039.204,
evm_27.TU.AmTr_v1.0_scaffold00037.106, evm_27.TU.AmTr_v1.0_scaffold00045.315, evm_27.TU.AmTr_v1.0_scaffold00009.226, evm_27.TU.AmTr_v1.0_scaffold00182.28, evm_27.TU.AmTr_v1.0_scaffold00036.21, evm_27.TU.AmTr_v1.0_scaffold00076.56, evm_27.TU.AmTr_v1.0_scaffold00109.149, evm_27.TU.AmTr_v1.0_scaffold02676.1, evm_27.TU.AmTr_v1.0_scaffold00010.205, evm_27.TU.AmTr_v1.0_scaffold00002.218, evm_27.TU.AmTr_v1.0_scaffold00099.114, evm_27.TU.AmTr_v1.0_scaffold00056.182, evm_27.TU.AmTr_v1.0_scaffold00136.40, evm_27.TU.AmTr_v1.0_scaffold00078.8, evm_27.TU.AmTr_v1.0_scaffold00034.110, evm_27.TU.AmTr_v1.0_scaffold00061.95, evm_27.TU.AmTr_v1.0_scaffold00019.372, evm_27.TU.AmTr_v1.0_scaffold00047.70, evm_27.TU.AmTr_v1.0_scaffold00342.2, evm_27.TU.AmTr_v1.0_scaffold00079.16, evm_27.TU.AmTr_v1.0_scaffold00156.19, evm_27.TU.AmTr_v1.0_scaffold00058.103, evm_27.TU.AmTr_v1.0_scaffold00022.369, evm_27.TU.AmTr_v1.0_scaffold00343.5, evm_27.TU.AmTr_v1.0_scaffold00081.58,
evm_27.TU.AmTr_v1.0_scaffold00001.472, evm_27.TU.AmTr_v1.0_scaffold00013.259, evm_27.TU.AmTr_v1.0_scaffold00056.95, evm_27.TU.AmTr_v1.0_scaffold00012.332, evm_27.TU.AmTr_v1.0_scaffold00045.130, evm_27.TU.AmTr_v1.0_scaffold00102.77, evm_27.TU.AmTr_v1.0_scaffold00025.111, evm_27.TU.AmTr_v1.0_scaffold00010.412, evm_27.TU.AmTr_v1.0_scaffold00048.31, evm_27.TU.AmTr_v1.0_scaffold00078.108, evm_27.TU.AmTr_v1.0_scaffold05545.1, evm_27.TU.AmTr_v1.0_scaffold00140.25, evm_27.TU.AmTr_v1.0_scaffold00002.367, evm_27.TU.AmTr_v1.0_scaffold00008.192, evm_27.TU.AmTr_v1.0_scaffold00095.157, evm_27.TU.AmTr_v1.0_scaffold00160.13, evm_27.TU.AmTr_v1.0_scaffold00056.153, evm_27.TU.AmTr_v1.0_scaffold00322.2, evm_27.TU.AmTr_v1.0_scaffold00041.122, evm_27.TU.AmTr_v1.0_scaffold00049.83, evm_27.TU.AmTr_v1.0_scaffold00183.24, evm_27.TU.AmTr_v1.0_scaffold00188.7, evm_27.TU.AmTr_v1.0_scaffold00001.384, evm_27.TU.AmTr_v1.0_scaffold00106.85, evm_27.TU.AmTr_v1.0_scaffold00095.19,
evm_27.TU.AmTr_v1.0_scaffold00012.107, evm_27.TU.AmTr_v1.0_scaffold00071.107, evm_27.TU.AmTr_v1.0_scaffold00001.414, evm_27.TU.AmTr_v1.0_scaffold00303.1, evm_27.TU.AmTr_v1.0_scaffold00049.165, evm_27.TU.AmTr_v1.0_scaffold00057.290, evm_27.TU.AmTr_v1.0_scaffold00056.168, evm_27.TU.AmTr_v1.0_scaffold00088.157, evm_27.TU.AmTr_v1.0_scaffold00140.22, evm_27.TU.AmTr_v1.0_scaffold00021.39, evm_27.TU.AmTr_v1.0_scaffold00048.55, evm_27.TU.AmTr_v1.0_scaffold00006.8, evm_27.TU.AmTr_v1.0_scaffold00094.11, evm_27.TU.AmTr_v1.0_scaffold00017.108, evm_27.TU.AmTr_v1.0_scaffold00033.57, evm_27.TU.AmTr_v1.0_scaffold04836.1, evm_27.TU.AmTr_v1.0_scaffold00040.263, evm_27.TU.AmTr_v1.0_scaffold00038.229, evm_27.TU.AmTr_v1.0_scaffold00037.23, evm_27.TU.AmTr_v1.0_scaffold00021.142, evm_27.TU.AmTr_v1.0_scaffold00001.198, evm_27.TU.AmTr_v1.0_scaffold00025.34, evm_27.TU.AmTr_v1.0_scaffold00053.73, evm_27.TU.AmTr_v1.0_scaffold00049.274, evm_27.TU.AmTr_v1.0_scaffold00063.1,
evm_27.TU.AmTr_v1.0_scaffold00019.26, evm_27.TU.AmTr_v1.0_scaffold00126.10, evm_27.TU.AmTr_v1.0_scaffold00027.112, evm_27.TU.AmTr_v1.0_scaffold00101.131, evm_27.TU.AmTr_v1.0_scaffold00045.213, evm_27.TU.AmTr_v1.0_scaffold00059.181, evm_27.TU.AmTr_v1.0_scaffold00059.8, evm_27.TU.AmTr_v1.0_scaffold00177.13, evm_27.TU.AmTr_v1.0_scaffold00189.3, evm_27.TU.AmTr_v1.0_scaffold00148.5, evm_27.TU.AmTr_v1.0_scaffold00103.63, evm_27.TU.AmTr_v1.0_scaffold00914.1, evm_27.TU.AmTr_v1.0_scaffold00102.53, evm_27.TU.AmTr_v1.0_scaffold00175.4, evm_27.TU.AmTr_v1.0_scaffold00119.95, evm_27.TU.AmTr_v1.0_scaffold01152.1, evm_27.TU.AmTr_v1.0_scaffold00001.551, evm_27.TU.AmTr_v1.0_scaffold00154.42, evm_27.TU.AmTr_v1.0_scaffold00025.173, evm_27.TU.AmTr_v1.0_scaffold00097.3, evm_27.TU.AmTr_v1.0_scaffold00071.201, evm_27.TU.AmTr_v1.0_scaffold00135.20, evm_27.TU.AmTr_v1.0_scaffold00012.353, evm_27.TU.AmTr_v1.0_scaffold00070.6, evm_27.TU.AmTr_v1.0_scaffold00003.40,
evm_27.TU.AmTr_v1.0_scaffold00020.68, evm_27.TU.AmTr_v1.0_scaffold00139.14, evm_27.TU.AmTr_v1.0_scaffold00002.651, evm_27.TU.AmTr_v1.0_scaffold00039.182, evm_27.TU.AmTr_v1.0_scaffold00269.1, evm_27.TU.AmTr_v1.0_scaffold00032.62, evm_27.TU.AmTr_v1.0_scaffold00142.15, evm_27.TU.AmTr_v1.0_scaffold00022.125, evm_27.TU.AmTr_v1.0_scaffold00079.113, evm_27.TU.AmTr_v1.0_scaffold00106.2, evm_27.TU.AmTr_v1.0_scaffold00001.552, evm_27.TU.AmTr_v1.0_scaffold00057.52, evm_27.TU.AmTr_v1.0_scaffold00021.273, evm_27.TU.AmTr_v1.0_scaffold00028.4, evm_27.TU.AmTr_v1.0_scaffold00092.147, evm_27.TU.AmTr_v1.0_scaffold00001.370, evm_27.TU.AmTr_v1.0_scaffold00131.83, evm_27.TU.AmTr_v1.0_scaffold00077.130, evm_27.TU.AmTr_v1.0_scaffold00099.66, evm_27.TU.AmTr_v1.0_scaffold00045.60, evm_27.TU.AmTr_v1.0_scaffold00046.70, evm_27.TU.AmTr_v1.0_scaffold00071.41, evm_27.TU.AmTr_v1.0_scaffold00037.58, evm_27.TU.AmTr_v1.0_scaffold00081.23, evm_27.TU.AmTr_v1.0_scaffold00004.24,
evm_27.TU.AmTr_v1.0_scaffold00012.190, evm_27.TU.AmTr_v1.0_scaffold00003.429, evm_27.TU.AmTr_v1.0_scaffold00009.255, evm_27.TU.AmTr_v1.0_scaffold00058.125, evm_27.TU.AmTr_v1.0_scaffold00033.66, evm_27.TU.AmTr_v1.0_scaffold00049.60, evm_27.TU.AmTr_v1.0_scaffold00174.1, evm_27.TU.AmTr_v1.0_scaffold00003.327, evm_27.TU.AmTr_v1.0_scaffold00012.90, evm_27.TU.AmTr_v1.0_scaffold00003.201, evm_27.TU.AmTr_v1.0_scaffold00003.190, evm_27.TU.AmTr_v1.0_scaffold00078.106, evm_27.TU.AmTr_v1.0_scaffold00041.296, evm_27.TU.AmTr_v1.0_scaffold00005.6, evm_27.TU.AmTr_v1.0_scaffold02593.2, evm_27.TU.AmTr_v1.0_scaffold00134.33, evm_27.TU.AmTr_v1.0_scaffold00034.134, evm_27.TU.AmTr_v1.0_scaffold00030.194, evm_27.TU.AmTr_v1.0_scaffold00133.22, evm_27.TU.AmTr_v1.0_scaffold00012.249, evm_27.TU.AmTr_v1.0_scaffold00084.46, evm_27.TU.AmTr_v1.0_scaffold00077.110, evm_27.TU.AmTr_v1.0_scaffold00252.1, evm_27.TU.AmTr_v1.0_scaffold00025.362, evm_27.TU.AmTr_v1.0_scaffold00025.217
